7,8-dihydroneopterin triphosphate biosynthesis in Spongiactinospora gelatinilytica

Class: Cofactor biosynthesis. Proteins placed by automatic annotation (unreviewed entries).

Sub-pathway: 7,8-dihydroneopterin triphosphate from GTP
Step 1 of 1: GTP cyclohydrolase I (EC 3.5.4.16). Genes: folE (C1I98_20340, A0A2W2GPK3), folE (C1I98_20165, A0A2W2GPZ0), C1I98_16155 (A0A2W2HFT6)
  GTP + H2O = 7,8-dihydroneopterin 3'-triphosphate + formate + H(+) [RHEA:17473]
